# External stimuli response > toxic compounds > arsenic > vacuolar sequestration > glutathione S-conjugate transporter

Organism: Hordeum vulgare
Source: MapMan bin assignment (PLAZA 5.0)

Genes assigned to this bin (1):
- Horvu_MOREX_2H01G636500

Identifier: 26.7.2.4.1
Parent bin: External stimuli response > toxic compounds > arsenic > vacuolar sequestration
